Jasmonic acid biosynthesis

Organism: Brassica oleracea
Source: Plant Reactome R-BOL-1119332; GO: jasmonic acid biosynthetic process (GO:0009695)

Inferred computationally, by protein orthology, from the curated rice pathway; names of forms and residue numbers follow that pathway's proteins.

Parent pathway: Hormone signaling, transport, and metabolism

Steps, following the curated links (steps without a link are placed after those that make their inputs):

(1) a phosphatidylcholine+H2O->a 1-acyl-2-lyso-glycerophosphocholine+linolenate
PC + H2O → 1-acylglycerophosphocholine + ALA
Location: cytosol
Enzyme or catalyst: Bo00534s180, A2-type glycerophospholipase activity (EC 3.1.1.4)
Where:
  PC = 1,2-diacyl-sn-glycero-3-phosphocholine
  ALA = alpha-linolenic acid
Next: step 2

(2) O2+linolenate->13-HPOT
ALA + O2 → 13-HPOT
Location: cytosol
Enzyme or catalyst: Linoleate 13S-lipoxygenase., linoleate 13S-lipoxygenase activity (EC 1.13.11.12)
Where:
  13-HPOT = (9Z,11E,13S,15Z)-13-hydroperoxyoctadeca-9,11,15-trienoic acid
  Linoleate 13S-lipoxygenase. = any of Homologues of lipoxygenase protein (LOC_OS03G08220.1), Homologues of lipoxygenase (LOC_OS02G10120.1), Homologues of lipozygenase protein (LOC_OS12G37350.1)
  Homologues of lipoxygenase protein (LOC_OS03G08220.1) = any of LOC106327768, LOC106312730, LOC106311934
  Homologues of lipoxygenase (LOC_OS02G10120.1) = any of LOC106327154, LOC106300607, Bo01163s010, Bo01907s010, LOC106300136
  Homologues of lipozygenase protein (LOC_OS12G37350.1) = any of Bo01907s010, Bo03839s010

(3) 12-oxophytodienoate reductase
NADPH + 12-oxo-cis-10,15-phytodienoate + H+ → NADP+ + 3-oxo-2-(cis-2'-pentenyl)-cyclopentane-1-octanoate
Location: cytosol
Enzyme or catalyst: LOC106334400, 12-oxophytodienoate reductase activity (EC 1.3.1.42)
Where:
  12-oxo-cis-10,15-phytodienoate = (15Z)-12-oxophyto-10,15-dienoic acid
  3-oxo-2-(cis-2'-pentenyl)-cyclopentane-1-octanoate = 8-[(1R,2R)-3-oxo-2-{(Z)-pent-2-en-1-yl}cyclopentyl]octanoic acid

Members (11): Bo00534s180, Bo01163s010, Bo01907s010, Bo03839s010, LOC106300136, LOC106300607, LOC106311934, LOC106312730, LOC106327154, LOC106327768, LOC106334400